# Cell wall organisation > hemicellulose > heteromannan > biosynthesis

Organism: Sequoiadendron giganteum
Source: MapMan bin assignment (PLAZA 5.0)

Cell wall organisation > hemicellulose > heteromannan > biosynthesis > mannan synthase activities (5):
SEGI_18692, SEGI_32550, SEGI_10755, SEGI_26949, SEGI_27644

Cell wall organisation > hemicellulose > heteromannan > biosynthesis > mannan biosynthesis accessory protein (1):
SEGI_34296

Cell wall organisation > hemicellulose > heteromannan > biosynthesis > galactoglucomannan galactosyltransferase (MUCI10) (2):
SEGI_02446, SEGI_05438

Identifier: 21.2.3.1
Parent bin: Cell wall organisation > hemicellulose > heteromannan
Child terms with annotated genes: Cell wall organisation > hemicellulose > heteromannan > biosynthesis > mannan synthase activities (5); Cell wall organisation > hemicellulose > heteromannan > biosynthesis > mannan biosynthesis accessory protein (1); Cell wall organisation > hemicellulose > heteromannan > biosynthesis > galactoglucomannan galactosyltransferase (MUCI10) (2)
